Pathway: Efferocytosis - Thiomicrolovo subterrani
KEGG pathway tsub04148
Organism: Thiomicrolovo subterrani (Prokaryotes > Bacteria > Campylobacterota > Thiomicrolovo)
The steps and any description are KEGG's general ones. This genome's genes are matched to them by orthology.
Only part of this genome's gene assignments is listed here.
Class: Cellular Processes > Transport and catabolism

[Genes]
petA (WCX49_01940): ubiquinol-cytochrome c reductase iron-sulfur subunit [K00411; EC 7.1.1.8]
